One subsystem of Gut microbiome atlas model msp_0293, a genome-scale metabolic model of unclassified Bacteroides (metagenomic species pangenome msp_0293): 17 reactions.
The model file names no subsystems; reactions are grouped by the subsystem or pathway that their identifiers have in BiGG, VMH, KEGG or MetaCyc, so a group may be only a fragment of its pathway.

1. 5,6,7,8-Tetrahydrofolate:NAD+ oxidoreductase, EC 1.5.1.3
   NADH + H+ + Dihydrofolate -> NAD + Tetrahydrofolate  (cytosol)

2. Formate:tetrahydrofolate ligase (ADP-forming), EC 3.5.4.9, 6.3.4.3
   ATP + Formate + Tetrahydrofolate -> ADP + Phosphate + 10-Formyltetrahydrofolate  (cytosol)

3. 5,10-Methenyltetrahydrofolate 5-hydrolase(decyclizing), EC 3.5.4.9, 6.3.4.3
   H2O + 5-10-Methenyltetrahydrofolate <-> H+ + 10-Formyltetrahydrofolate  (cytosol)

4. 10-Formyltetrahydrofolate:L-methionyl-tRNA N-formyltransferase, EC 2.1.2.9
   10-Formyltetrahydrofolate + L-Methionyl-tRNA -> H+ + Tetrahydrofolate + N-Formylmethionyl-tRNA  (cytosol)

5. dihydrofolate reductase, EC 1.5.1.3
   2 NADP + Tetrahydrofolate -> 2 NADPH + 2 H+ + Folate  (cytosol)

6. 5,6,7,8-Tetrahydrofolate:NAD+ oxidoreductase, EC 1.5.1.3
   2 NAD + Tetrahydrofolate <-> 2 NADH + 2 H+ + Folate  (cytosol)

7. 5,6,7,8-Tetrahydrofolate:NADP+ oxidoreductase, EC 1.5.1.3
   NADPH + H+ + Dihydrofolate -> NADP + Tetrahydrofolate  (cytosol)

8. 5,10-methylenetetrahydrofolate:NADP+ oxidoreductase, EC 1.5.1.5
   NADP + 5-10-Methylenetetrahydrofolate <-> NADPH + 5-10-Methenyltetrahydrofolate  (cytosol)

9. S-Aminomethyldihydrolipoylprotein:(6S)-tetrahydrofolate, EC 2.1.2.10
   H2O + 5-10-Methenyltetrahydrofolate <-> H+ + 5-Formyltetrahydrofolate  (cytosol)

10. 5-Formyltetrahydrofolate cyclo-ligase (ADP-forming), EC 6.3.3.2
   ATP + 5-Formyltetrahydrofolate -> ADP + Phosphate + 5-10-Methenyltetrahydrofolate  (cytosol)

11. rxn03005, EC 2.1.2.2
   H2O + 5-10-Methenyltetrahydrofolate + GAR -> 2 H+ + Tetrahydrofolate + N-Formyl-GAR  (cytosol)

12. 5-Formyltetrahydrofolate:L-glutamate N-formiminotransferase, EC 2.1.2.5
   L-Glutamate + 5-Formyltetrahydrofolate -> H+ + Tetrahydrofolate + N-Formyl-L-glutamate  (cytosol)

13. 5-methyltetrahydrofolate:NADP+ oxidoreductase, EC 1.5.1.20, 1.7.99.5
   NADPH + H+ + 5-10-Methylenetetrahydrofolate -> NADP + 5-Methyltetrahydrofolate  (cytosol)

14. Dihydrofolate:NAD+ oxidoreductase, EC 1.5.1.3
   NAD + Dihydrofolate -> NADH + H+ + Folate  (cytosol)

15. Dihydrofolate:NADP+ oxidoreductase, EC 1.5.1.3
   NADP + Dihydrofolate -> NADPH + H+ + Folate  (cytosol)

16. 5-Formiminotetrahydrofolate ammonia-lyase (cyclizing), EC 4.3.1.4
   2 H+ + 5-Formiminotetrahydrofolate -> NH3 + 5-10-Methenyltetrahydrofolate  (cytosol)

17. 5-methyltetrahydrofolate:NAD+ oxidoreductase, EC 1.5.1.20
   NADH + H+ + 5-10-Methylenetetrahydrofolate -> NAD + 5-Methyltetrahydrofolate  (cytosol)

Subsystem: One carbon pool by folate